MapMan bin: Protein homeostasis > protein quality control > ribosome-associated chaperone activities > co-chaperone (ZRF)
Species: Oryza sativa Japonica Group
Database: MapMan bin assignment (MapMan store resource 541)
Identifier: 19.1.2.3
Parent bin: Protein homeostasis > protein quality control > ribosome-associated chaperone activities

Genes assigned to this bin (1):
- LOC9268633 (uncharacterized LOC9268633)
